A KEGG organism pathway
Organism: Nocardia farcinica IFM 10152 (Prokaryotes > Bacteria > Actinomycetota > Nocardia)
Derived from the reference map by orthology, which does not show that the pathway is active here.

## Reactions
Dolichyl phosphate D-mannose + [Protein]-L-serine => (Man)1 (Ser/Thr)1. Dolichyl phosphate D-mannose + [Protein]-L-serine <=> Dolichyl phosphate + G13027 (R07620, EC 2.4.1.109). Catalysed by dolichyl-phosphate-mannose-protein mannosyltransferase: NFA_49110.

Name of this pathway: Mannose type O-glycan biosynthesis - Nocardia farcinica IFM 10152
KEGG pathway nfa00515
Class: Metabolism > Glycan biosynthesis and metabolism

Biosynthesis of mammalian O-mannosyl glycans is initiated by the transfer of mannose from mannose-P-Dol to serine or threonine residue, followed by extensions with N-acetylglucosamine (GlcNAc) and galactose (Gal) to generate core M1, M2 and M3 glycans. Core M1 and M2 glycans can then be further attached by fucose residues, sialic acid terminals and sulfatded glucuroinc acid terminals. Core M3 glycan is involved in the synthesis of alpha-dystroglycan, a heavily glycosylated protein found in muscle and brain tissues. Core M3 glycan contains a tandem repeat of ribitol 5-phosphate (Rbo5P) and -alpha3-GlcA-beta3-Xyl- repeating structures. Defects of genes encoding core glycans and modified core M3 glycans are associated with various congenital diseases, such as muscular dystrophies caused by reduced O-mannosylation of alpha-dystroglycan in skeletal muscles.
